EMBL GEMs Methylobacterium phyllostachyos BL47: Central Metabolism
Organism: Methylobacterium phyllostachyos BL47
4 reactions and 6 genes.
The model file names no subsystems; reactions are grouped by the subsystem or pathway that their identifiers have in BiGG, VMH, KEGG or MetaCyc, so a group may be only a fragment of its pathway.

- Flavin adenine dinucleotide oxidized + Glycerol 3-phosphate → Dihydroxyacetone phosphate + Flavin adenine dinucleotide reduced in the cytosol. Glycerol-3-phosphate dehydrogenase (FAD) (EC 1.1.99.5), encoded by WP_091715632.1.
- Myo-Inositol + Nicotinamide adenine dinucleotide → H+ + Nicotinamide adenine dinucleotide - reduced + 2-Inosose in the cytosol. Inositol 2-dehydrogenase (EC 1.1.1.18), encoded by WP_091717885.1 or WP_091718831.1.
- Acetoacetate + Succinyl-CoA → Acetoacetyl-CoA + Succinate in the cytosol. 3-oxoacid CoA-transferase (Succinyl-CoA: acetoacetate) (EC 2.8.3.5), encoded by WP_091718865.1 or WP_091718867.1 or (WP_091718865.1 and WP_091718867.1).
- ATP + Phosphate + Pyruvate → AMP + H+ + Phosphoenolpyruvate + Diphosphate in the cytosol. Pyruvate,phosphate dikinase. (EC 2.7.9.1), encoded by WP_091716207.1.

Genes: WP_091715632.1, WP_091717885.1, WP_091718831.1, WP_091718865.1, WP_091718867.1, WP_091716207.1